Propanoate degradation in Saccharolobus islandicus REY15A

Class: Organic acid metabolism. Proteins placed by automatic annotation (unreviewed entries).

Member: methylisocitrate lyase (EC 4.1.3.30). Genes: SiRe_2620 (F0NFX3)
  (2S,3R)-3-hydroxybutane-1,2,3-tricarboxylate = pyruvate + succinate [RHEA:16809]
